UDP-alpha-D-glucuronate biosynthesis in Devosia soli

Class: Nucleotide-sugar biosynthesis. Proteins placed by automatic annotation (unreviewed entries).

Sub-pathway: UDP-alpha-D-glucuronate from UDP-alpha-D-glucose
Step 1 of 1: UDP-glucose 6-dehydrogenase (EC 1.1.1.22). Genes: GGR20_002625 (A0A7W6INU0), GGR20_001025 (A0A7W6NB63)
  UDP-alpha-D-glucose + 2 NAD(+) + H2O = UDP-alpha-D-glucuronate + 2 NADH + 3 H(+) [RHEA:23596]
